# Solute transport > carrier-mediated transport > fatty acid transporter (FAX)

Organism: Fragaria vesca
Source: MapMan bin assignment (PLAZA 5.0)

Genes assigned to this bin (2):
- FvH4_3g22450
- FvH4_1g09870

Identifier: 24.2.21
Parent bin: Solute transport > carrier-mediated transport
